One subsystem of 188915.3 (emmamglass/ProbioticsAndWomensHealth), a genome-scale metabolic model of Mycobacterium engbaekii: 46 reactions and 59 genes.
The model file names no subsystems; reactions are grouped by the subsystem or pathway that their identifiers have in BiGG, VMH, KEGG or MetaCyc, so a group may be only a fragment of its pathway.
Gene identifiers with a prefix, such as rht:NT26_2727, appear to be sequence matches in KEGG and can belong to other species.

1. 5'-Nucleotidase (Dcmp), EC 3.1.3.-, 3.1.3.5
   dCMP + H2O -> Deoxycytidine + Phosphate  (cytosol)
   Genes: rht:NT26_2727 or bana:BARAN1_0251 or gpa:GPA_27650 or nen:NCHU2750_27610

2. Deoxycytidine aminohydrolase, EC 3.5.4.14, 3.5.4.5
   H2O + H+ + Deoxycytidine <-> NH3 + Deoxyuridine  (cytosol)
   Genes: mhib:MHIB_25580 or dau:Daud_2046

3. deoxyuridine:orthophosphate 2-deoxy-D-ribosyltransferase, EC 2.4.2.1, 2.4.2.23, 2.4.2.3
   Phosphate + Deoxyuridine <-> Uracil + deoxyribose-1-phosphate  (cytosol)
   Genes: mhib:MHIB_25570 or mhib:MHIB_25470

4. Uracil,Fmnh2:Oxygen Oxidoreductase (Uracil Hydroxylating, Ring-Opening), EC 1.14.99.46
   Uracil + O2 + FMNH2 -> (2Z)-3-(carbamoylamino)prop-2-eneperoxoic acid + FMN  (cytosol)
   Genes: yew:CH47_1382 or psea:WY02_01035 or abg:Asbog_01266 or apra:G3A50_08470 or hea:HL652_16070

5. (Z)-3-ureidoacrylate-peracid amidohydrolase, EC 3.5.1.-, 3.5.1.110
   H2O + (2Z)-3-(carbamoylamino)prop-2-eneperoxoic acid <-> (2Z)-3-aminoprop-2-eneperoxoic acid + Carbamate + H+  (cytosol)
   Genes: cai:Caci_8742 or hml:HmaOT1_07745 or met:M446_1936

6. 5-ribosyluracil 5-phosphate synthetase, EC 3.2.-.-, 4.2.1.70
   Uracil + ribose-5-phosphate <-> Pseudouridine 5'-phosphate + H2O  (cytosol)
   Genes: mhib:MHIB_06880

7. UMP diphosphorylase, EC 2.4.2.9
   Uracil + PRPP -> PPi + H+ + UMP  (cytosol)
   Genes: mhib:MHIB_17680 or mhib:MHIB_25510

8. Rxnqt-4150, EC 3.1.3.5
   UMP + H2O -> Uridine + Phosphate  (cytosol)
   Genes: rht:NT26_2727 or bana:BARAN1_0251 or gpa:GPA_27650 or nen:NCHU2750_27610

9. Cytidine Deaminase, EC 3.5.4.5
   H2O + H+ + Cytidine <-> NH3 + Uridine  (cytosol)
   Genes: mhib:MHIB_25580 or dau:Daud_2046

10. Ump Kinase, EC 2.7.4.14, 2.7.4.22, 2.7.4.4
   ATP + H+ + UMP <-> ADP + UDP  (cytosol)
   Genes: mhib:MHIB_13150 or mhib:MHIB_20410

11. Thymidine:Phosphate Deoxy-Alpha-D-Ribosyltransferase, EC 2.4.2.2, 2.4.2.4
   Phosphate + Thymidine <-> deoxyribose-1-phosphate + Thymine  (cytosol)
   Genes: mhib:MHIB_25570

12. 5-Methylcytosine aminohydrolase, EC 3.5.4.1
   5-Methylcytosine + H2O + H+ <-> Thymine + NH3  (cytosol)
   Genes: sfa:Sfla_2548

13. Cytidine-5'-Monophosphate Phosphohydrolase, EC 3.1.3.5, 3.1.3.91
   CMP + H2O -> Cytidine + Phosphate  (cytosol)
   Genes: rht:NT26_2727 or bana:BARAN1_0251 or gpa:GPA_27650 or nen:NCHU2750_27610

14. Ureidoacrylate Amidohydrolase, EC 3.5.1.110
   (2Z)-3-(carbamoylamino)prop-2-enoate + H2O -> (2Z)-3-aminoprop-2-enoate + H+ + Carbamate  (cytosol)
   Genes: cai:Caci_8742 or hml:HmaOT1_07745 or met:M446_1936

15. R09983, EC 3.5.1.-
   H2O + H+ + (2Z)-3-aminoprop-2-enoate <-> NH3 + 3-Oxopropanoate  (cytosol)
   Genes: mor:MOC_1961

16. 3-Hydroxypropionate:Nadp+ Oxidoreductase, EC 1.1.1.-, 1.1.1.298
   Hydracrylic acid + NADP <-> 3-Oxopropanoate + NADPH + H+  (cytosol)
   Genes: slw:BRW62_03205 or cari:FNU76_13920

17. CARBPSYN-RXN, EC 6.3.5.5
   H2CO3 + H2O + 2 ATP + L-Glutamine -> Carbamoylphosphate + 2 ADP + Phosphate + L-Glutamate + 2 H+  (cytosol)
   Genes: mhib:MHIB_17630 or mhib:MHIB_17640 or fsy:FsymDg_3316 or haxi:HAALTHF_04080n

18. ASPCARBTRANS-RXN, EC 2.1.3.2
   L-Aspartate + Carbamoylphosphate -> Phosphate + H+ + N-Carbamoyl-L-aspartate  (cytosol)
   Genes: mhib:MHIB_17670

19. Dihydroorotase, EC 3.5.2.3
   N-Carbamoyl-L-aspartate + H+ <-> S-Dihydroorotate + H2O  (cytosol)
   Genes: halp:DOS48_09810 or mhib:MHIB_17660

20. (S)-dihydroorotate:quinone oxidoreductase, EC 1.3.5.2
   S-Dihydroorotate + Chinone <-> Orotate + Quinol  (cytosol)
   Genes: mhib:MHIB_12020

21. OPRT, EC 2.4.2.10
   PPi + H+ + Orotidylic acid <-> PRPP + Orotate  (cytosol)
   Genes: mhib:MHIB_38790

22. Cytosine aminohydrolase, EC 3.5.4.1
   Cytosine + H2O + H+ -> NH3 + Uracil  (cytosol)
   Genes: sfa:Sfla_2548

23. ATP:UDP phosphotransferase, EC 2.7.4.6
   ATP + UDP <-> UTP + ADP  (cytosol)
   Genes: mhib:MHIB_09170

24. CTP aminohydrolase, EC 3.5.4.13
   H2O + CTP + H+ <-> NH3 + UTP  (cytosol)
   Genes: mhib:MHIB_38440

25. CTP synthase, EC 6.3.4.2
   H2O + ATP + L-Glutamine + UTP -> ADP + Phosphate + L-Glutamate + CTP + 2 H+  (cytosol)
   Genes: mhib:MHIB_13070

26. ATP:CDP phosphotransferase, EC 2.7.4.6
   ATP + CDP <-> CTP + ADP  (cytosol)
   Genes: mhib:MHIB_09170

27. Utp:Ammonia Ligase (Adp-Forming), EC 6.3.4.2
   ATP + NH3 + UTP -> ADP + Phosphate + CTP + 2 H+  (cytosol)
   Genes: mhib:MHIB_13070

28. Atp:2'-Deoxy-5-Hydroxymethylcytidine-5'-Diphosphate Phosphotransferase, EC 2.7.4.6
   2'-Deoxy-5-hydroxymethylcytidine-5'-diphosphate + ATP <-> 2'-Deoxy-5-hydroxymethylcytidine-5'-triphosphate + ADP  (cytosol)
   Genes: mhib:MHIB_09170

29. P1,P4-Bis(5'-Uridyl)-Tetraphosphate Uridylohydrolase, EC 3.6.1.17
   UppppU + H2O -> UTP + H+ + UMP  (cytosol)
   Genes: tth:TT_C1859

30. ODCase, EC 4.1.1.23
   Orotidylic acid + H+ -> CO2 + UMP  (cytosol)
   Genes: mhib:MHIB_17620

31. Cytidylate Kinase, EC 2.7.4.14, 2.7.4.25
   ATP + CMP + H+ <-> ADP + CDP  (cytosol)
   Genes: mhib:MHIB_13150

32. 2'-Deoxycytidine diphosphate:oxidized-thioredoxin 2'-oxidoreductase, EC 1.17.4.1
   CDP + trdrd <-> dCDP + H2O + trdox  (cytosol)
   Genes: jpo:G7058_09485 or mhib:MHIB_22150 or mkr:MKOR_38700 or mhib:MHIB_22260 or mmin:MMIN_04990

33. Dcdp Phosphotransferase, EC 2.7.4.6
   ATP + dCDP <-> dCTP + ADP  (cytosol)
   Genes: mhib:MHIB_09170

34. Dctp Deaminase, EC 3.5.4.13
   H2O + H+ + dCTP <-> NH3 + dUTP  (cytosol)
   Genes: mhib:MHIB_38440

35. Dutp Pyrophosphatase, EC 3.6.1.19, 3.6.1.23
   dUTP + H2O -> PPi + 2 H+ + dUMP  (cytosol)
   Genes: mhib:MHIB_05180 or cst:CLOST_0588 or mhib:MHIB_08320 or mhib:MHIB_18890

36. ATP:dUMP phosphotransferase, EC 2.7.4.4, 2.7.4.9
   dUMP + ATP + H+ <-> dUDP + ADP  (cytosol)
   Genes: bsd:BLASA_0568 or ace:Acel_1971 or mhib:MHIB_24400

37. 2'-Deoxyuridine 5'-diphosphate:oxidized-thioredoxin, EC 1.17.4.1
   UDP + trdrd <-> H2O + dUDP + trdox  (cytosol)
   Genes: jpo:G7058_09485 or mhib:MHIB_22150 or mkr:MKOR_38700 or mhib:MHIB_22260 or mmin:MMIN_04990

38. Dudp Phosphotransferase, EC 2.7.4.6
   ATP + dUDP <-> ADP + dUTP  (cytosol)
   Genes: mhib:MHIB_09170

39. Thioredoxin Reductase (Nadph), EC 1.6.4.5, 1.8.1.9
   trdox + NADPH + H+ <-> trdrd + NADP  (cytosol)
   Genes: tsm:ASU32_13775 or mhib:MHIB_16910 or mhib:MHIB_36160 or nad:NCTC11293_04798 or fll:EI427_00450 or cyj:Cyan7822_1813

40. 5'-Nucleotidase (Dump), EC 3.1.3.5
   H2O + dUMP -> Deoxyuridine + Phosphate  (cytosol)
   Genes: rht:NT26_2727 or bana:BARAN1_0251 or gpa:GPA_27650 or nen:NCHU2750_27610

41. 5,10-Methylenetetrahydrofolate,Nadph:Dump C-Methyltransferase, EC 2.1.1.148
   5-10-Methylenetetrahydrofolate + dUMP + FADH2 <-> FAD + Tetrahydrofolate + dTMP  (cytosol)
   Genes: mhib:MHIB_19500

42. Thymidylate Kinase, EC 2.7.4.12, 2.7.4.13, 2.7.4.9
   dTMP + ATP + H+ <-> dTDP + ADP  (cytosol)
   Genes: bsd:BLASA_0568 or ace:Acel_1971 or mhib:MHIB_24400

43. Dtdp Phosphotransferase, EC 2.7.4.6
   ATP + dTDP <-> ADP + TTP  (cytosol)
   Genes: mhib:MHIB_09170

44. 5'-nucleotidase (dTMP), EC 3.1.3.35, 3.1.3.5
   H2O + dTMP -> Thymidine + Phosphate  (cytosol)
   Genes: rht:NT26_2727 or bana:BARAN1_0251 or gpa:GPA_27650 or nen:NCHU2750_27610

45. 5,10-Methylenetetrahydrofolate:dUMP C-methyltransferase, EC 2.1.1.45
   5-10-Methylenetetrahydrofolate + dUMP -> dTMP + Dihydrofolate  (cytosol)
   Genes: mhib:MHIB_19550

46. Cytidylate Kinase, EC 2.7.4.14, 2.7.4.25
   ATP + H+ + dCMP <-> ADP + dCDP  (cytosol)
   Genes: mhib:MHIB_13150

Genes: bsd:BLASA_0568, ace:Acel_1971, mhib:MHIB_24400, yew:CH47_1382, psea:WY02_01035, abg:Asbog_01266, apra:G3A50_08470, hea:HL652_16070, tsm:ASU32_13775, mhib:MHIB_16910, mhib:MHIB_36160, nad:NCTC11293_04798, fll:EI427_00450, cyj:Cyan7822_1813, jpo:G7058_09485, mhib:MHIB_22150, mkr:MKOR_38700, mhib:MHIB_22260, mmin:MMIN_04990, mhib:MHIB_05180, cst:CLOST_0588, mhib:MHIB_08320, mhib:MHIB_18890, rht:NT26_2727, bana:BARAN1_0251, gpa:GPA_27650, nen:NCHU2750_27610, cai:Caci_8742, hml:HmaOT1_07745, met:M446_1936, mhib:MHIB_17630, mhib:MHIB_17640, fsy:FsymDg_3316, haxi:HAALTHF_04080n, halp:DOS48_09810, mhib:MHIB_17660, mhib:MHIB_17670, sfa:Sfla_2548, mhib:MHIB_25580, dau:Daud_2046, slw:BRW62_03205, cari:FNU76_13920, mhib:MHIB_09170, tth:TT_C1859, mhib:MHIB_06880, mhib:MHIB_38440, mhib:MHIB_19500, mhib:MHIB_13070, mhib:MHIB_19550, mhib:MHIB_17620, mhib:MHIB_17680, mhib:MHIB_25510, mhib:MHIB_12020, mhib:MHIB_13150, mhib:MHIB_20410, mor:MOC_1961, mhib:MHIB_38790, mhib:MHIB_25570, mhib:MHIB_25470

Subsystem: Pyrimidine metabolism